Glycerophospholipid metabolism in Paragemmobacter aquarius

Class: Membrane lipid metabolism. Proteins placed by automatic annotation (unreviewed entries).

Member: glycerol-3-phosphate dehydrogenase [NAD(P)(+)] (EC 1.1.1.94); glycerol-3-phosphate dehydrogenase (NAD(+)) (EC 1.1.1.8). Genes: gpsA (HYN69_17400, A0A2S0UQG2)
  sn-glycerol 3-phosphate + NAD(+) = dihydroxyacetone phosphate + NADH + H(+) [RHEA:11092]
  sn-glycerol 3-phosphate + NADP(+) = dihydroxyacetone phosphate + NADPH + H(+) [RHEA:11096]
